Cyanoamino acid metabolism - Microbacterium sp. No. 7
KEGG pathway mio00460
Organism: Microbacterium sp. No. 7 (Prokaryotes > Bacteria > Actinomycetota > Microbacterium)
The steps and any description are KEGG's general ones. This genome's genes are matched to them by orthology.
Class: Metabolism > Metabolism of other amino acids

[Reactions]
Dhurrin => (S)-4-Hydroxymandelonitrile. Dhurrin + H2O <=> (S)-4-Hydroxymandelonitrile + beta-D-Glucose (R10035, EC 3.2.1.21). Catalysed by beta-glucosidase: AOA12_20650.
Glycine <=> L-Serine. 5,10-Methylenetetrahydrofolate + Glycine + H2O <=> Tetrahydrofolate + L-Serine (R00945, EC 2.1.2.1). Catalysed by glycine hydroxymethyltransferase: AOA12_04500, AOA12_08295.
Prunasin => Mandelonitrile. Prunasin + H2O <=> Mandelonitrile + D-Glucose (R02558, EC 3.2.1.21). Catalysed by beta-glucosidase: AOA12_20650.
Amygdalin => Prunasin. Prunasin + D-Glucose <=> Amygdalin + H2O (R02985, EC 3.2.1.21). Catalysed by beta-glucosidase: AOA12_20650.
Lotaustralin => (2R)-2-Hydroxy-2-methylbutanenitrile. Lotaustralin + H2O <=> (2R)-2-Hydroxy-2-methylbutanenitrile + beta-D-Glucose (R10039, EC 3.2.1.21). Catalysed by beta-glucosidase: AOA12_20650.
Linamarin => Acetone cyanohydrin. Linamarin + H2O <=> Acetone cyanohydrin + beta-D-Glucose (R10040, EC 3.2.1.21). Catalysed by beta-glucosidase: AOA12_20650.
